Arhgap40
Organism: Rattus norvegicus (translated from human by orthology)
Evidence: text mining, prediction, high-throughput screens or automatic expansion of pathway diagrams; not curated as such by hand
Identifier: D3ZWF9

Text-mined or predicted regulation:
- Transcription factors without a cited paper, each regulates transcription of Arhgap40: A0A8I5ZMQ8, A6IHU9, Egr1, Esr1, Ets1, Foxa1, Hnf4a, Prdm14, Zfp263 [PAZAR, DoRothEA confidence D]; Hhex, Nr5a2, Pou2f1, Zkscan1 [ReMap, DoRothEA confidence D]; Tfap2c [HOCOMOCO, PAZAR, DoRothEA confidence C]